# Exopolysaccharide biosynthesis - Candidatus Fermentithermobacillus carboniphilus
KEGG pathway fcz00543
Organism: Candidatus Fermentithermobacillus carboniphilus (Prokaryotes > Bacteria > other Bacillota > Fermentithermobacillus)
Projected from a reference pathway through KEGG orthologs, so not all of it need apply to this organism.
Only part of this genome's gene assignments is listed here.
Class: Metabolism > Glycan biosynthesis and metabolism

[Genes]
cysE (IMF26_05165): serine O-acetyltransferase [K00640; EC 2.3.1.30]
IMF26_07490: undecaprenyl/decaprenyl-phosphate alpha-N-acetylglucosaminyl 1-phosphate transferase [K02851; EC 2.7.8.33, 2.7.8.35]
